Organism: Ascodesmis nigricans. Proteins placed by automatic annotation (unreviewed entries).

Sub-pathway: D-ribose 5-phosphate from D-ribulose 5-phosphate (non-oxidative stage)
Step 1 of 1: ribose-5-phosphate isomerase (EC 5.3.1.6). Genes: EX30DRAFT_301193 (A0A4S2N6B3)
  aldehydo-D-ribose 5-phosphate = D-ribulose 5-phosphate [RHEA:14657]

Sub-pathway: D-glyceraldehyde 3-phosphate and beta-D-fructose 6-phosphate from D-ribose 5-phosphate and D-xylulose 5-phosphate (non-oxidative stage)
Step 2 of 3: transaldolase (EC 2.2.1.2). Genes: EX30DRAFT_316704 (A0A4S2N163)
  D-sedoheptulose 7-phosphate + D-glyceraldehyde 3-phosphate = D-erythrose 4-phosphate + beta-D-fructose 6-phosphate [RHEA:17053]

Sub-pathway: D-ribulose 5-phosphate from D-glucose 6-phosphate (oxidative stage)
Step 1 of 3: glucose-6-phosphate dehydrogenase (NADP(+)) (EC 1.1.1.49); glucose-6-phosphate dehydrogenase [NAD(P)(+)] (EC 1.1.1.363). Genes: EX30DRAFT_348275 (A0A4S2MYW3)
  D-glucose 6-phosphate + NADP(+) = 6-phospho-D-glucono-1,5-lactone + NADPH + H(+) [RHEA:15841]
Step 2 of 3: 6-phosphogluconolactonase (EC 3.1.1.31). Genes: EX30DRAFT_2177 (A0A4S2N5H8)
  6-phospho-D-glucono-1,5-lactone + H2O = 6-phospho-D-gluconate + H(+) [RHEA:12556]
Step 3 of 3: phosphogluconate dehydrogenase (NADP(+)-dependent, decarboxylating) (EC 1.1.1.44). Genes: EX30DRAFT_339517 (A0A4S2N2C2)
  6-phospho-D-gluconate + NADP(+) = D-ribulose 5-phosphate + CO2 + NADPH [RHEA:10116]

Sub-pathway: D-xylulose 5-phosphate from D-ribulose 5-phosphate (non-oxidative stage)
Step 1 of 1: ribulose-phosphate 3-epimerase (EC 5.1.3.1). Genes: EX30DRAFT_305514 (A0A4S2N036)
  D-ribulose 5-phosphate = D-xylulose 5-phosphate [RHEA:13677]

Not placed at a step:
Other members. Genes: EX30DRAFT_370616 (A0A4S2N0R9)

Pathway: pentose phosphate pathway (carbohydrate degradation) in Ascodesmis nigricans.
